Acetyl-CoA biosynthesis in Brachybacterium vulturis

Class: Metabolic intermediate biosynthesis. Proteins placed by automatic annotation (unreviewed entries).

Sub-pathway: acetyl-CoA from acetate
Step 1 of 2: acetate kinase (EC 2.7.2.1). Genes: ackA (CFK38_15120, A0A291GR71)
  acetate + ATP = acetyl phosphate + ADP [RHEA:11352]
Step 2 of 2: phosphate acetyltransferase (EC 2.3.1.8). Genes: CFK38_15115 (A0A291GR93)
  acetyl-CoA + phosphate = acetyl phosphate + CoA [RHEA:19521]
